L-lysine biosynthesis via DAP pathway in Halopseudomonas pachastrellae

Class: Amino-acid biosynthesis. Proteins placed by automatic annotation (unreviewed entries).

Sub-pathway: (S)-tetrahydrodipicolinate from L-aspartate
Step 1 of 4: aspartate kinase (EC 2.7.2.4). Genes: BXT89_03665 (A0A1S8DL02)
  L-aspartate + ATP = 4-phospho-L-aspartate + ADP [RHEA:23776]
Step 2 of 4: aspartate-semialdehyde dehydrogenase (EC 1.2.1.11). Genes: asd (BXT89_13360, A0A1S8DD25)
  L-aspartate 4-semialdehyde + phosphate + NADP(+) = 4-phospho-L-aspartate + NADPH + H(+) [RHEA:24284]
Step 3 of 4: 4-hydroxy-tetrahydrodipicolinate synthase (EC 4.3.3.7). Genes: dapA (BXT89_11125, A0A1S8DGK2)
  L-aspartate 4-semialdehyde + pyruvate = (2S,4S)-4-hydroxy-2,3,4,5-tetrahydrodipicolinate + H2O + H(+) [RHEA:34171]
Step 4 of 4: 4-hydroxy-tetrahydrodipicolinate reductase (EC 1.17.1.8). Genes: dapB (BXT89_09070, A0A1S8DIJ5)
  (S)-2,3,4,5-tetrahydrodipicolinate + NADP(+) + H2O = (2S,4S)-4-hydroxy-2,3,4,5-tetrahydrodipicolinate + NADPH + H(+) [RHEA:35331]
  (S)-2,3,4,5-tetrahydrodipicolinate + NAD(+) + H2O = (2S,4S)-4-hydroxy-2,3,4,5-tetrahydrodipicolinate + NADH + H(+) [RHEA:35323]

Sub-pathway: LL-2,6-diaminopimelate from (S)-tetrahydrodipicolinate (succinylase route)
Step 1 of 3: 2,3,4,5-tetrahydropyridine-2,6-dicarboxylate N-succinyltransferase (EC 2.3.1.117). Genes: dapD (BXT89_14230, A0A1S8DE16)
  (S)-2,3,4,5-tetrahydrodipicolinate + succinyl-CoA + H2O = (S)-2-succinylamino-6-oxoheptanedioate + CoA [RHEA:17325]
Step 3 of 3: succinyl-diaminopimelate desuccinylase (EC 3.5.1.18). Genes: dapE (BXT89_10005, A0A1S8DG24)
  N-succinyl-(2S,6S)-2,6-diaminopimelate + H2O = (2S,6S)-2,6-diaminopimelate + succinate [RHEA:22608]

Sub-pathway: DL-2,6-diaminopimelate from LL-2,6-diaminopimelate
Step 1 of 1: diaminopimelate epimerase (EC 5.1.1.7). Genes: dapF (BXT89_05505, A0A1S8DH86)
  (2S,6S)-2,6-diaminopimelate = meso-2,6-diaminopimelate [RHEA:15393]

Sub-pathway: L-lysine from DL-2,6-diaminopimelate
Step 1 of 1: diaminopimelate decarboxylase (EC 4.1.1.20). Genes: lysA (BXT89_05500, A0A1S8DHA0)
  meso-2,6-diaminopimelate + H(+) = L-lysine + CO2 [RHEA:15101]
